N-acetylneuraminate degradation in Kaistia hirudinis

Class: Amino-sugar metabolism. Proteins placed by automatic annotation (unreviewed entries).

Sub-pathway: D-fructose 6-phosphate from N-acetylneuraminate
Step 3 of 5: N-acylglucosamine-6-phosphate 2-epimerase (EC 5.1.3.9); N-acylmannosamine kinase (EC 2.7.1.60). Genes: nanE (GGR25_000315, A0A840ALE4)
  an N-acyl-D-glucosamine 6-phosphate = an N-acyl-D-mannosamine 6-phosphate [RHEA:23932]
  an N-acyl-D-mannosamine + ATP = an N-acyl-D-mannosamine 6-phosphate + ADP + H(+) [RHEA:23832]
